MapMan bin: RNA biosynthesis > transcriptional regulation > transcription factor (ARR-B)
Species: Chenopodium quinoa
Database: MapMan bin assignment (MapMan store resource 546)
Identifier: 15.5.23
Parent bin: RNA biosynthesis > transcriptional regulation

Genes assigned to this bin (14):
- aur62016155-ra
- aur62039741-ra
- aur62040712-ra
- aur62006576-ra
- aur62021240-ra
- aur62008733-ra
- aur62005550-ra
- aur62024182-ra
- aur62012124-ra
- aur62042023-ra
- aur62012461-ra
- aur62031585-ra
- aur62000230-ra
- aur62035070-ra
